Benzoate degradation - Parasalinivibrio latis
KEGG pathway plas00362
Organism: Parasalinivibrio latis (Prokaryotes > Bacteria > other Gammaproteobacteria > Parasalinivibrio)
Derived from the reference map by orthology, which does not show that the pathway is active here.
Only part of this genome's gene assignments is listed here.
Class: Metabolism > Xenobiotics biodegradation and metabolism

[Reactions]
Cyclohexane-1-carboxylate => trans-4-Hydroxycyclohexanecarboxylate. Cyclohexane-1-carboxylate + 2 Reduced ferredoxin + Oxygen + 2 H+ <=> trans-4-Hydroxycyclohexanecarboxylate + 2 Oxidized ferredoxin + H2O (R13327, EC 1.14.15.40). Catalysed by ferredoxin, 2Fe-2S: fdx (NF212_04130).
3-Oxoadipyl-CoA => Succinyl-CoA + Acetyl-CoA. Succinyl-CoA + Acetyl-CoA <=> CoA + 3-Oxoadipyl-CoA (R00829, EC 2.3.1.16). Catalysed by acetyl-CoA acyltransferase: fadA (NF212_00065), fadI (NF212_12910).
3,4-Dihydroxybenzoate => 4-Carboxy-2-hydroxymuconate semialdehyde. 3,4-Dihydroxybenzoate + Oxygen <=> 4-Carboxy-2-hydroxymuconate semialdehyde (R01632, EC 1.13.11.8). Catalysed by protocatechuate 4,5-dioxygenase, alpha chain: ligA (NF212_23215); protocatechuate 4,5-dioxygenase, beta chain: NF212_23210.
3-Hydroxypimeloyl-CoA => 3-Oxopimeloyl-CoA. 3-Hydroxypimeloyl-CoA + NAD+ <=> 3-Oxopimeloyl-CoA + NADH + H+ (R05305, EC 1.1.1.35). Catalysed by 3-hydroxyacyl-CoA dehydrogenase / enoyl-CoA hydratase / 3-hydroxybutyryl-CoA epimerase: fadJ (NF212_12905); 3-hydroxyacyl-CoA dehydrogenase / enoyl-CoA hydratase / 3-hydroxybutyryl-CoA epimerase / enoyl-CoA isomerase: fadB (NF212_00070).
3-Oxopimeloyl-CoA => Glutaryl-CoA. 3-Oxopimeloyl-CoA + CoA <=> Glutaryl-CoA + Acetyl-CoA (R05586, EC 2.3.1.16). Catalysed by acetyl-CoA acyltransferase: fadA, fadI.
Crotonoyl-CoA => (S)-3-Hydroxybutanoyl-CoA. (S)-3-Hydroxybutanoyl-CoA <=> Crotonoyl-CoA + H2O (R03026, EC 4.2.1.17). Catalysed by 3-hydroxyacyl-CoA dehydrogenase / enoyl-CoA hydratase / 3-hydroxybutyryl-CoA epimerase: fadJ; 3-hydroxyacyl-CoA dehydrogenase / enoyl-CoA hydratase / 3-hydroxybutyryl-CoA epimerase / enoyl-CoA isomerase: fadB.
Acetoacetyl-CoA => Acetyl-CoA. 2 Acetyl-CoA <=> CoA + Acetoacetyl-CoA (R00238, EC 2.3.1.16, 2.3.1.9). Catalysed by acetyl-CoA C-acetyltransferase: NF212_13815; acetyl-CoA acyltransferase: fadA, fadI.
2-Hydroxy-2-hydropyrone-4,6-dicarboxylate => 2-Pyrone-4,6-dicarboxylate. 2-Hydroxy-2-hydropyrone-4,6-dicarboxylate + NAD+ <=> 2-Pyrone-4,6-dicarboxylate + NADH + H+ (R04278, EC 1.1.1.312). Catalysed by 2-hydroxy-4-carboxymuconate semialdehyde hemiacetal dehydrogenase: NF212_23205.
(1E)-4-Oxobut-1-ene-1,2,4-tricarboxylate <=> (1E,3E)-4-Hydroxybuta-1,3-diene-1,2,4-tricarboxylate (R07839, EC 5.3.2.8). Catalysed by 4-oxalomesaconate tautomerase: NF212_23235.
2-Hydroxy-2-hydropyrone-4,6-dicarboxylate => 2-Pyrone-4,6-dicarboxylate. 2-Hydroxy-2-hydropyrone-4,6-dicarboxylate + NADP+ <=> 2-Pyrone-4,6-dicarboxylate + NADPH + H+ (R04279, EC 1.1.1.312). Catalysed by 2-hydroxy-4-carboxymuconate semialdehyde hemiacetal dehydrogenase: NF212_23205.
